Organism: Prunus persica
Source: PpersicaCyc enzyme list, placed on PMN pathways by enzyme name (computationally predicted pathway/genome database)

Steps:
1. L-alanine + 2-oxoglutarate <=> pyruvate + L-glutamate (EC 2.6.1.2)
   no enzyme is linked to this step in the database
2. L-glutamate + H2O + NAD+ => 2-oxoglutarate + ammonium + NADH + H+ (EC 1.4.1.2)
   enzyme: NAD-dependent glutamate dehydrogenase, encoded by Prupe.2G269800, Prupe.5G056900, Prupe.7G004100
3. pyruvate + NADH + H+ <=> (R)-lactate + NAD+ (EC 1.1.1.28)
   no enzyme is linked to this step in the database
   follows step 1

Genes (3): Prupe.2G269800, Prupe.5G056900, Prupe.7G004100

The pathway described above is: L-alanine degradation II (to D-lactate)

Identifier: ALACAT2-PWY
Pathway class: L-alanine Degradation
Evidence in the reference record: computational

Summary (from the reference record of this pathway):
Summary from MetaCyc: Some anaerobic bacteria can ferment amino acids. [Clostridium] propionicum can ferment L-alanine as shown in this pathway and the associated pathway link. The amino group of L-alanine is transferred to 2-oxoglutarate, resulting in the formation of pyruvate and L-glutamate. 2-oxoglutarate is regenerated by NAD-dependent glutamate dehydrogenase, producing ammonia. pyruvate is reduced to (R)-lactate ((R)-lactate), which is subsequently reduced to propanoate. Pyruvate can also be oxidized to acetate and CO2 [PMID 6586495, 12603323, 11784332]. For information about the full pathway, see L-alanine fermentation to propanoate and acetate.
